EMBL GEMs Fibrobacter succinogenes subsp succinogenes S85: Cellulose Metabolism
Organism: Fibrobacter succinogenes subsp succinogenes S85
4 reactions and 2 genes.
The model file names no subsystems; reactions are grouped by the subsystem or pathway that their identifiers have in BiGG, VMH, KEGG or MetaCyc, so a group may be only a fragment of its pathway.

1. Celluase
   H2O + Cellulose (n=4 repeating units) → 2 Cellobiose  (cytosol)

2. Cellobiose phosphorylase, EC 2.4.1.20
   Phosphate + Cellobiose ⇌ D-Glucose 1-phosphate + D-Glucose  (cytosol)
   Genes: WP_014545007.1

3. Celluase
   2 H2O + Cellulose (n=6 repeating units) → 3 Cellobiose  (cytosol)

4. Endoglucanase (beta-1,4 glc) (extracellular)
   124 H2O + Celluose (n=500 repeating units, beta-1,4 glc) → 125 Cellulose (n=4 repeating units)  (extracellular space)
   Genes: WP_014546950.1

Genes: WP_014545007.1, WP_014546950.1